Gut microbiome atlas model msp_0291: genome-scale metabolic model of unclassified Ruminococcaceae (metagenomic species pangenome msp_0291)
An automatically built model of a metagenomic species pangenome from the Human Gut Microbiome Atlas. It has no gene rules.

The model has 1540 reactions, 1525 metabolites and 0 genes. Metabolites by compartment: cytosol 1379, boundary 145, extracellularC 1.
The model file names no subsystems; reactions are grouped by the subsystem or pathway that their identifiers have in BiGG, VMH, KEGG or MetaCyc, so a group may be only a fragment of its pathway.

Subsystems (reactions, genes):
- Reactions with no subsystem: 437, 0
- Transport: 156, 0
- Exchange and demand reactions: 136, 0
- Purine metabolism: 63, 0
- Pyrimidine metabolism: 45, 0
- Fatty acid biosynthesis: 37, 0
- Porphyrin and chlorophyll metabolism: 35, 0
- Cysteine and methionine metabolism: 27, 0
- Arginine and proline metabolism: 23, 0
- Glycolysis / Gluconeogenesis: 21, 0
- Amino sugar and nucleotide sugar metabolism: 21, 0
- Glycine, serine and threonine metabolism: 19, 0
- Pentose and glucuronate interconversions: 19, 0
- Galactose metabolism: 19, 0
- Aminoacyl-tRNA biosynthesis: 18, 0
- Starch and sucrose metabolism: 17, 0
- Alanine, aspartate and glutamate metabolism: 16, 0
- Terpenoid backbone biosynthesis: 16, 0
- Nicotinate and nicotinamide metabolism: 15, 0
- Lysine biosynthesis: 15, 0
- Pentose phosphate pathway: 15, 0
- Glycerolipid metabolism: 14, 0
- Phenylalanine, tyrosine and tryptophan biosynthesis: 13, 0
- Glycerophospholipid metabolism: 13, 0
- Valine, leucine and isoleucine biosynthesis: 13, 0
- Pantothenate and CoA biosynthesis: 12, 0
- Folate biosynthesis: 12, 0
- Pyruvate metabolism: 11, 0
- One carbon pool by folate: 11, 0
- Butanoate metabolism: 11, 0
- Propanoate metabolism: 10, 0
- Thiamine metabolism: 10, 0
- Fructose and mannose metabolism: 10, 0
- Histidine metabolism: 10, 0
- Drug metabolism - other enzymes: 10, 0
- Citrate cycle (TCA cycle): 9, 0
- Glyoxylate and dicarboxylate metabolism: 9, 0
- Peptidoglycan biosynthesis: 9, 0
- Sphingolipid metabolism: 8, 0
- Glutathione metabolism: 7, 0
- Streptomycin biosynthesis: 7, 0
- Valine, leucine and isoleucine degradation: 7, 0
- Phenylalanine metabolism: 6, 0
- Tryptophan metabolism: 6, 0
- Vitamin B6 metabolism: 5, 0
- Sulfur metabolism: 5, 0
- Ubiquinone and other terpenoid-quinone biosynthesis: 5, 0
- Fatty Acid Degradation: 4, 0
- Lysine degradation: 4, 0
- Methane metabolism: 4, 0
- Aminobenzoate degradation: 4, 0
- Nitrogen metabolism: 3, 0
- Riboflavin metabolism: 3, 0
- Taurine and hypotaurine metabolism: 3, 0
- D-Glutamine and D-glutamate metabolism: 3, 0
- Synthesis and degradation of ketone bodies: 3, 0
- Biotin metabolism: 3, 0
- Inositol phosphate metabolism: 3, 0
- Ascorbate and aldarate metabolism: 3, 0
- Selenocompound metabolism: 3, 0
- alpha-Linolenic acid metabolism: 3, 0
- Nitrotoluene degradation: 3, 0
- Carbon fixation pathways in prokaryotes: 2, 0
- D-Alanine metabolism: 2, 0
- Phosphonate and phosphinate metabolism: 2, 0
- Carbon fixation in photosynthetic organisms: 2, 0
- L-idonate degradation: 2, 0
- Cyanoamino acid metabolism: 2, 0
- Tyrosine metabolism: 2, 0
- Benzoate degradation: 2, 0
- Caprolactam degradation: 2, 0
- Ether lipid metabolism: 2, 0
- Lipopolysaccharide biosynthesis: 2, 0
- Phenylpropanoid biosynthesis: 2, 0
- Chlorocyclohexane and chlorobenzene degradation: 2, 0
- Butirosin and neomycin biosynthesis: 2, 0
- Biosynthesis of ansamycins: 2, 0
- Naphthalene degradation: 2, 0
- Arachidonic acid metabolism: 2, 0
- Lipoic acid metabolism: 2, 0
- Chloroalkane and chloroalkene degradation: 2, 0
- (aminomethyl)phosphonate degradation: 1, 0
- superoxide radicals degradation: 1, 0
- glucose and glucose-1-phosphate degradation: 1, 0
- superpathway of chorismate metabolism: 1, 0
- beta-Alanine metabolism: 1, 0
- S-methyl-5-thio-alpha-D-ribose 1-phosphate degradation II: 1, 0
- sorbitol biosynthesis II: 1, 0
- beta-alanine biosynthesis II: 1, 0
- Fatty acid elongation: 1, 0
- succinoglycan biosynthesis: 1, 0
- sedoheptulose bisphosphate bypass: 1, 0
- L-lysine biosynthesis I: 1, 0
- glycocholate metabolism (bacteria): 1, 0
- methylglyoxal degradation VI: 1, 0
- L-cysteine degradation III: 1, 0
- superpathway of seleno-compound metabolism: 1, 0
- D-Arginine and D-ornithine metabolism: 1, 0
- enterobacterial common antigen biosynthesis: 1, 0
- lactose degradation II: 1, 0
- Metabolism of xenobiotics by cytochrome P450: 1, 0
- glycine betaine biosynthesis IV (from glycine): 1, 0
- long-chain fatty acid activation: 1, 0
- N-Glycan biosynthesis: 1, 0
- S-adenosyl-L-methionine cycle I: 1, 0
- Glycosphingolipid biosynthesis - ganglio series: 1, 0
- Penicillin and cephalosporin biosynthesis: 1, 0
- UREA CYCLE: 1, 0
- vancomycin resistance I: 1, 0
- Biosynthesis of unsaturated fatty acids: 1, 0
- superpathway of fatty acid biosynthesis II (plant): 1, 0
- superpathway of branched chain amino acid biosynthesis: 1, 0
- spermine and spermidine degradation I: 1, 0
- superpathway of phospholipid biosynthesis I (bacteria): 1, 0
- fructoselysine and psicoselysine degradation: 1, 0
- Flavone and flavonol biosynthesis: 1, 0
- 1,5-anhydrofructose degradation: 1, 0
- ketogluconate metabolism: 1, 0
- Polyketide sugar unit biosynthesis: 1, 0
- ATP biosynthesis: 1, 0
- L-leucine degradation I: 1, 0

Biomass reaction Biomass_Bacteria: 54.613 H2O + 59.98 ATP + 0.001787 NAD + 4.5e-05 NADH + 0.000335 NADPH + 0.000112 NADP + 0.000168 CoA + 0.01128 NH3 + 0.000223 FAD + 0.000223 Pyridoxal phosphate + 0.000223 S-Adenosyl-L-methionine + 0.000279 Acetyl-CoA + 0.2557 L-Glutamate + 0.000223 Heme + 0.003008 Mn2+ + 0.5953 Glycine + 0.003008 Zn2+ + 0.4991 L-Alanine + 0.2091 GTP + 0.3334 L-Lysine + 0.2342 L-Aspartate + 0.000223 GSH + 0.00376 Sulfate + 0.2874 L-Arginine + 0.1298 CTP + 0.2557 L-Glutamine + 0.2097 L-Serine + 0.000223 TPP + 0.003008 Cu2+ + 0.1493 L-Methionine + 0.1401 UTP + 0.004512 Ca2+ + 0.05523 L-Tryptophan + 0.18 L-Phenylalanine + 0.134 L-Tyrosine + 3.1e-05 Malonyl-CoA + 9.8e-05 Succinyl-CoA + 0.08899 L-Cysteine + 0.000223 Tetrahydrofolate + 0.004512 Cl- + 0.4378 L-Leucine + 0.02481 dATP + 0.03327 Putrescine + 0.0921 L-Histidine + 0.000223 5-10-Methylenetetrahydrofolate + 0.2148 L-Proline + 0.2342 L-Asparagine + 0.003008 Co2+ + 0.4119 L-Valine + 0.2465 L-Threonine + 0.000223 10-Formyltetrahydrofolate + 0.000223 Chorismate + 0.000223 Riboflavin + 0.02561 dGTP + 0.007519 Mg + 0.006744 Spermidine + 0.2823 L-Isoleucine + 0.000223 5-Methyltetrahydrofolate + 0.02561 dCTP + 0.02481 TTP + 0.000223 Siroheme + 5.5e-05 Bactoprenyl diphosphate + 0.006767 Fe2+ + 0.006767 fe3 + 0.001345 two linked disacharide tripeptide murein units (uncrosslinked, middle of chain) + 0.000605 two disacharide linked murein units, tripeptide crosslinked tetrapeptide (A2pm->D-ala) (middle of chain) + 0.005381 two linked disacharide tetrapeptide murein units (uncrosslinked, middle of chain) + 0.005448 two disacharide linked murein units, tetrapeptide corsslinked tetrapeptide (A2pm->D-ala) (middle of chain) + 0.000673 three disacharide linked murein units (tetrapeptide crosslinked tetrapeptide (A2pm->D-ala) & tetrapeptide corsslinked tetrapeptide (A2pm->D-ala)) (middle of chain) => 59.81 ADP + 58.8062 Phosphate + 0.7498 PPi + 59.81 H+ + Biomass